# Caprolactam degradation - Pseudomonas parafulva
KEGG pathway ppv00930
Organism: Pseudomonas parafulva (Prokaryotes > Bacteria > other Gammaproteobacteria > Pseudomonas)
Genes are placed on KEGG's reference pathway by orthology. The organism may not use every step.
Class: Metabolism > Xenobiotics biodegradation and metabolism

[Reactions]
5-Carboxy-2-pentenoyl-CoA => (3S)-3-Hydroxyadipyl-CoA. 5-Carboxy-2-pentenoyl-CoA + H2O <=> (3S)-3-Hydroxyadipyl-CoA (R06942, EC 4.2.1.17). Catalysed by enoyl-CoA hydratase: NJ69_09765; 3-hydroxyacyl-CoA dehydrogenase / enoyl-CoA hydratase / 3-hydroxybutyryl-CoA epimerase / enoyl-CoA isomerase: fadB (NJ69_10520).
(3S)-3-Hydroxyadipyl-CoA => 3-Oxoadipyl-CoA. (3S)-3-Hydroxyadipyl-CoA + NAD+ <=> 3-Oxoadipyl-CoA + NADH + H+ (R06941, EC 1.1.1.35). Catalysed by 3-hydroxyacyl-CoA dehydrogenase / enoyl-CoA hydratase / 3-hydroxybutyryl-CoA epimerase / enoyl-CoA isomerase: fadB.
